# Terpenoid backbone biosynthesis - Rhodovastum atsumiense
KEGG pathway rap00900
Organism: Rhodovastum atsumiense (Prokaryotes > Bacteria > Alphaproteobacteria > Rhodovastum)
Projected from a reference pathway through KEGG orthologs, so not all of it need apply to this organism.
Class: Metabolism > Metabolism of terpenoids and polyketides

Terpenoids, also known as isoprenoids, are a large class of natural products consisting of isoprene (C5) units. There are two biosynthetic pathways, the mevalonate pathway and the non-mevalonate pathway or the MEP/DOXP pathway, for the terpenoid building blocks: isopentenyl diphosphate (IPP) and dimethylallyl diphosphate (DMAPP). The action of prenyltransferases then generates higher-order building blocks: geranyl diphosphate (GPP), farsenyl diphosphate (FPP), and geranylgeranyl diphosphate (GGPP), which are the precursors of monoterpenoids (C10), sesquiterpenoids (C15), and diterpenoids (C20), respectively. Condensation of these building blocks gives rise to the precursors of sterols (C30) and carotenoids (C40). The MEP/DOXP pathway is absent in higher animals and fungi, but in green plants the MEP/DOXP and mevalonate pathways co-exist in separate cellular compartments. The MEP/DOXP pathway, operating in the plastids, is responsible for the formation of essential oil monoterpenes and linalyl acetate, some sesquiterpenes, diterpenes, and carotenoids and phytol. The mevalonate pathway, operating in the cytosol, gives rise to triterpenes, sterols, and most sesquiterpenes.

C5 isoprenoid biosynthesis, non-mevalonate pathway (module M00096, partly present):
(1) D-Glyceraldehyde 3-phosphate + Pyruvate <=> 1-Deoxy-D-xylulose 5-phosphate. Pyruvate + D-Glyceraldehyde 3-phosphate <=> 1-Deoxy-D-xylulose 5-phosphate + CO2 (R05636, EC 2.2.1.7). Catalysed by 1-deoxy-D-xylulose-5-phosphate synthase: dxs (RHOA_1661), dxs (RHOA_2334).
(2) 1-Deoxy-D-xylulose 5-phosphate => 2-C-Methyl-D-erythritol 4-phosphate. 2-C-Methyl-D-erythritol 4-phosphate + NADP+ <=> 1-Deoxy-D-xylulose 5-phosphate + NADPH + H+ (R05688, EC 1.1.1.267). Catalysed by 1-deoxy-D-xylulose-5-phosphate reductoisomerase: dxr (RHOA_0432).
(3) 2-C-Methyl-D-erythritol 4-phosphate => 4-(Cytidine 5'-diphospho)-2-C-methyl-D-erythritol. 2-C-Methyl-D-erythritol 4-phosphate + CTP <=> 4-(Cytidine 5'-diphospho)-2-C-methyl-D-erythritol + Diphosphate (R05633, EC 2.7.7.60). Catalysed by 2-C-methyl-D-erythritol 4-phosphate cytidylyltransferase / 2-C-methyl-D-erythritol 2,4-cyclodiphosphate synthase: ispDF (RHOA_0700).
(4) 4-(Cytidine 5'-diphospho)-2-C-methyl-D-erythritol => 2-Phospho-4-(cytidine 5'-diphospho)-2-C-methyl-D-erythritol. 4-(Cytidine 5'-diphospho)-2-C-methyl-D-erythritol + ATP <=> 2-Phospho-4-(cytidine 5'-diphospho)-2-C-methyl-D-erythritol + ADP (R05634, EC 2.7.1.148). Catalysed by 4-diphosphocytidyl-2-C-methyl-D-erythritol kinase: ispE (RHOA_1513).
(5) 2-Phospho-4-(cytidine 5'-diphospho)-2-C-methyl-D-erythritol => 2-C-Methyl-D-erythritol 2,4-cyclodiphosphate. 2-Phospho-4-(cytidine 5'-diphospho)-2-C-methyl-D-erythritol <=> 2-C-Methyl-D-erythritol 2,4-cyclodiphosphate + CMP (R05637, EC 4.6.1.12). Catalysed by 2-C-methyl-D-erythritol 4-phosphate cytidylyltransferase / 2-C-methyl-D-erythritol 2,4-cyclodiphosphate synthase: ispDF.
(6) 2-C-Methyl-D-erythritol 2,4-cyclodiphosphate => 1-Hydroxy-2-methyl-2-butenyl 4-diphosphate. 2-C-Methyl-D-erythritol 2,4-cyclodiphosphate + 2 Reduced ferredoxin <=> 1-Hydroxy-2-methyl-2-butenyl 4-diphosphate + H2O + 2 Oxidized ferredoxin (R08689, EC 1.17.7.1). Catalysed by (E)-4-hydroxy-3-methylbut-2-enyl-diphosphate synthase: ispG (RHOA_4906). Alternatively: 1-Hydroxy-2-methyl-2-butenyl 4-diphosphate + H2O + Oxidized flavodoxin <=> 2-C-Methyl-D-erythritol 2,4-cyclodiphosphate + Reduced flavodoxin (R10859, EC 1.17.7.3). Catalysed by (E)-4-hydroxy-3-methylbut-2-enyl-diphosphate synthase: ispG.
(7) 1-Hydroxy-2-methyl-2-butenyl 4-diphosphate => Isopentenyl diphosphate. 1-Hydroxy-2-methyl-2-butenyl 4-diphosphate + 2 Reduced ferredoxin + 2 H+ <=> Isopentenyl diphosphate + 2 Oxidized ferredoxin + H2O (R05884, EC 1.17.7.4). Catalysed by 4-hydroxy-3-methylbut-2-en-1-yl diphosphate reductase: ispH (RHOA_1007), ispH (RHOA_2336).
(8) Isopentenyl diphosphate <=> Dimethylallyl diphosphate. Reaction R01123. No gene is listed for this step.

C10-C20 isoprenoid biosynthesis, bacteria (module M00364, partly present):
(1) Dimethylallyl diphosphate + Isopentenyl diphosphate => Geranyl diphosphate. Dimethylallyl diphosphate + Isopentenyl diphosphate <=> Diphosphate + Geranyl diphosphate (R01658, EC 2.5.1.1). Catalysed by farnesyl diphosphate synthase: ispA (RHOA_1662), ispA (RHOA_2335); geranylgeranyl diphosphate synthase, type II: crtE (RHOA_2425).
(2) Geranyl diphosphate + Isopentenyl diphosphate => trans,trans-Farnesyl diphosphate. Geranyl diphosphate + Isopentenyl diphosphate <=> Diphosphate + trans,trans-Farnesyl diphosphate (R02003, EC 2.5.1.10). Catalysed by farnesyl diphosphate synthase: ispA; geranylgeranyl diphosphate synthase, type II: crtE.
(3) trans,trans-Farnesyl diphosphate + Isopentenyl diphosphate => Geranylgeranyl diphosphate. trans,trans-Farnesyl diphosphate + Isopentenyl diphosphate <=> Diphosphate + Geranylgeranyl diphosphate (R02061, EC 2.5.1.29). Catalysed by geranylgeranyl diphosphate synthase, type II: crtE.

Further reactions:
  Acetyl-CoA <=> Acetoacetyl-CoA. 2 Acetyl-CoA <=> CoA + Acetoacetyl-CoA (R00238, EC 2.3.1.16, 2.3.1.9). Catalysed by acetyl-CoA C-acetyltransferase: fadA (RHOA_0397), yqeF (RHOA_0500), yqeF (RHOA_1703), thlA (RHOA_2124), yhfS (RHOA_4952), bktB (RHOA_5898), yqeF (RHOA_6056).
  1-Hydroxy-2-methyl-2-butenyl 4-diphosphate => Dimethylallyl diphosphate. Dimethylallyl diphosphate + 2 Oxidized ferredoxin + H2O <=> 1-Hydroxy-2-methyl-2-butenyl 4-diphosphate + 2 Reduced ferredoxin + 2 H+ (R08210, EC 1.17.7.4). Catalysed by 4-hydroxy-3-methylbut-2-en-1-yl diphosphate reductase: ispH.
  trans,trans-Farnesyl diphosphate => di-trans,poly-cis-Undecaprenyl diphosphate. trans,trans-Farnesyl diphosphate + 8 Isopentenyl diphosphate <=> di-trans,poly-cis-Undecaprenyl diphosphate + 8 Diphosphate (R06447, EC 2.5.1.31). Catalysed by undecaprenyl diphosphate synthase: ispU (RHOA_0430).
  trans,trans-Farnesyl diphosphate => all-trans-Octaprenyl diphosphate. trans,trans-Farnesyl diphosphate + 5 Isopentenyl diphosphate <=> all-trans-Octaprenyl diphosphate + 5 Diphosphate (R09248, EC 2.5.1.90). Catalysed by octaprenyl-diphosphate synthase: ispB (RHOA_1274).
  S-Farnesyl protein => Protein C-terminal S-farnesyl-L-cysteine. S-Farnesyl protein + H2O <=> Protein C-terminal S-farnesyl-L-cysteine + Peptide (R09845, EC 3.4.24.84). Catalysed by STE24 endopeptidase: RHOA_0586.
  Geranylgeranyl diphosphate => Phytyl diphosphate. Geranylgeranyl diphosphate + 3 H+ + 3 NADPH <=> Phytyl diphosphate + 3 NADP+ (R02063, EC 1.3.1.83). Catalysed by geranylgeranyl diphosphate/geranylgeranyl-bacteriochlorophyllide a reductase: bchP (RHOA_2392).
